Vitamin B6 metabolism in Enterococcus gallinarum ERR2221342
Subsystem of AGORA2 Enterococcus gallinarum ERR2221342, a genome-scale metabolic model of Enterococcus gallinarum ERR2221342, version 2.01. It holds 5 reactions and 5 genes.

reaction | equation | compartment | EC | gene rule | PMID
E4PD: Erythrose 4-phosphate dehydrogenase | D-Erythrose 4-phosphate + H2O + NAD+ <-> 4-Phospho-D-erythronate + 2 H+ + NADH | cytosol | 1.2.1.72 | ERR2221342.contigs.RAST.CDS.1799 or ERR2221342.contigs.RAST.CDS.517 | -
PLPS: Pyridoxine biosynthesis glutamine amidotransferase | Glyceraldehyde 3-phosphate + L-glutamine + D-ribulose 5-phosphate(2-) -> L-glutamate + 3 H2O + H+ + phosphate + Pyridoxal 5-phosphate | cytosol | 2.4.2.- | - | -
OHPBAT: O-Phospho-4-hydroxy-L-threonine:2-oxoglutarate aminotransferase | L-glutamate + 2-Oxo-3-hydroxy-4-phosphobutanoate <-> 2-Oxoglutarate + O-Phospho-4-hydroxy-L-threonine | cytosol | 2.6.1.52 | ERR2221342.contigs.RAST.CDS.1002 | -
4HTHRS: 4-Hydroxy-L-threonine synthase | H2O + O-Phospho-4-hydroxy-L-threonine -> 4-Hydroxy-L-threonine + phosphate | cytosol | 4.2.3.1 | ERR2221342.contigs.RAST.CDS.1450 | -
PHTHRDH: NAD-dependent threonine 4-phosphate dehydrogenase | NAD+ + O-Phospho-4-hydroxy-L-threonine <-> 2-Amino-3-oxo-4-phosphonooxybutyrate + H+ + NADH | cytosol | 1.1.1.262 | ERR2221342.contigs.RAST.CDS.2010 | -

Genes: ERR2221342.contigs.RAST.CDS.1450, ERR2221342.contigs.RAST.CDS.1799, ERR2221342.contigs.RAST.CDS.517, ERR2221342.contigs.RAST.CDS.1002, ERR2221342.contigs.RAST.CDS.2010